Peptidyl-diphthamide biosynthesis in Aspergillus tamarii

Class: Protein modification. Proteins placed by automatic annotation (unreviewed entries).

Member: 2-(3-amino-3-carboxypropyl)histidine synthase (EC 2.5.1.108). Genes: BDV40DRAFT_194868 (A0A5N6URK1)
  L-histidyl-[translation elongation factor 2] + S-adenosyl-L-methionine = 2-[(3S)-amino-3-carboxypropyl]-L-histidyl-[translation elongation factor 2] + S-methyl-5'-thioadenosine + H(+) [RHEA:36783]
Member: diphthine methyl ester synthase (EC 2.1.1.314). Genes: BDV40DRAFT_38064 (A0A5N6UGZ1)
  2-[(3S)-amino-3-carboxypropyl]-L-histidyl-[translation elongation factor 2] + 4 S-adenosyl-L-methionine = diphthine methyl ester-[translation elongation factor 2] + 4 S-adenosyl-L-homocysteine + 3 H(+) [RHEA:42652]
Member. Genes: BDV40DRAFT_300361 (A0A5N6UVQ0)
  2 [3Fe-4S](0)-[protein] + 2 Fe(2+)-[Dph3] + NADH = 2 [4Fe-4S](1+)-[protein] + 2 [Dph3] + NAD(+) + H(+) [RHEA:71239]
  [3Fe-4S](1+)-[protein] + Fe(2+)-[Dph3] = [3Fe-4S](0)-[protein] + Fe(3+)-[Dph3] [RHEA:71235]
Other members. Genes: BDV40DRAFT_133090 (A0A5N6UYG9), BDV40DRAFT_259929 (A0A5N6V169)
